Regulatory network of nutrient accumulation

Organism: Actinidia chinensis
Source: Plant Reactome R-ACH-9626305

Inferred computationally, by protein orthology, from the curated rice pathway; names of forms and residue numbers follow that pathway's proteins.

Part of: Seed development
Contains the pathways:
- Starch biosynthesis

Steps (the source gives no order; links and order are inferred where one step's product is used by another):

Reaction 1: Synthesis of highly branched alpha-glucan
Reaction: a 1,4-alpha-D-glucan => a 1,4-alpha-D-glucan
Takes place in: plastid stroma
Enzyme or catalyst: BE, 1,4-alpha-glucan branching enzyme activity (EC 2.4.1.18)
Where:
  a 1,4-alpha-D-glucan = (1->4)-alpha-D-glucan
  BE = any of Homologues of SBE1, Homologues of SBEIII
  Homologues of SBE1 = any of CEY00_Acc23491, CEY00_Acc04493
  Homologues of SBEIII = any of CEY00_Acc08427, CEY00_Acc16922
Followed by: step 4, step 2

Reaction 2: Synthesis of amylose
Reaction: ADP-alpha-D-glucose + a 1,4-alpha-D-glucan => ADP + amylose
Takes place in: plastid stroma
Enzyme or catalyst: Homologues of WAXY, alpha-1,4-glucan glucosyltransferase (NDP-glucose donor) activity (EC 2.4.1.242)
Where:
  ADP-alpha-D-glucose = ADP alpha-D-glucoside
  Homologues of WAXY = any of CEY00_Acc20351, CEY00_Acc03251
Followed by: step 3

Reaction 3: Conversion of amylose to amylopectin
Reaction: amylose => amylopectin
Takes place in: plastid stroma

Reaction 4: Synthesis of amylopectin
Reaction: a 1,4-alpha-D-glucan => amylopectin
Takes place in: plastid stroma
Enzyme or catalyst: CEY00_Acc02453, isoamylase activity (EC 3.2.1.68)

Reaction 5: Conversion of Rab5a:GDP into Rab5a:GTP
Reaction: Rab5a:GDP [Golgi-associated vesicle] + GTP [cytosol] => Rab5a:GTP [Golgi-associated vesicle] + GDP [cytosol]
Activated by: GPA3-VPS9a complex [trans-Golgi network membrane]
Where:
  Rab5a:GDP = complex of Homologues of Rab5a, GDP
  Homologues of Rab5a = any of CEY00_Acc24231, CEY00_Acc01137, CEY00_Acc10477, CEY00_Acc05330
  Rab5a:GTP = complex of Homologues of Rab5a, GTP
  GPA3-VPS9a complex = complex of Ghost homologue of GPA3, CEY00_Acc11481
Followed by: step 6

Reaction 6: Physical interaction of GPA3 with Rab5a via VPS9a
Reaction: GPA3-VPS9a complex [trans-Golgi network membrane] + Rab5a:GTP [Golgi-associated vesicle] => GPA3-VPS9a-Rab5a:GTP [Golgi-associated vesicle]
Where:
  GPA3-VPS9a-Rab5a:GTP = complex of GPA3-VPS9a complex, Rab5a:GTP

Participating genes (sub-pathways included) (35): CEY00_Acc01137, CEY00_Acc02453, CEY00_Acc03134, CEY00_Acc03251, CEY00_Acc03291, CEY00_Acc04493, CEY00_Acc04618, CEY00_Acc05330, CEY00_Acc08427, CEY00_Acc09748, CEY00_Acc10477, CEY00_Acc11162, CEY00_Acc11481, CEY00_Acc13557, CEY00_Acc13657, CEY00_Acc13772, CEY00_Acc15202, CEY00_Acc16922, CEY00_Acc17461, CEY00_Acc19186, CEY00_Acc20351, CEY00_Acc20565, CEY00_Acc20951, CEY00_Acc21329, CEY00_Acc23491, CEY00_Acc23630, CEY00_Acc23920, CEY00_Acc24231, CEY00_Acc25556, CEY00_Acc26320, CEY00_Acc27998, CEY00_Acc28398, CEY00_Acc30728, CEY00_Acc32619, CEY00_Acc33369